Pyridoxal 5'-phosphate salvage in Microvirga subterranea

Class: Cofactor metabolism. Proteins placed by automatic annotation (unreviewed entries).

Sub-pathway: pyridoxal 5'-phosphate from pyridoxine 5'-phosphate
Step 1 of 1: pyridoxal 5'-phosphate synthase (EC 1.4.3.5). Genes: pdxH (DES45_1106, A0A370HDH7)
  pyridoxine 5'-phosphate + O2 = pyridoxal 5'-phosphate + H2O2 [RHEA:15149]
  pyridoxamine 5'-phosphate + O2 + H2O = pyridoxal 5'-phosphate + H2O2 + NH4(+) [RHEA:15817]
